pyrimidine deoxyribonucleosides salvage

Organism: Shewanella oneidensis MR-1
Source: SONE211586Cyc 22.5 (computationally predicted pathway/genome database)

Steps:
1. H+ + H2O + 2'-deoxycytidine => 2'-deoxyuridine + ammonium (EC 3.5.4.5; CYTIDEAM-RXN)
   enzyme: cytidine deaminase Cdd, encoded by cdd (SO_2791)
2. 2'-deoxyuridine + ATP => H+ + dUMP + ADP (EC 2.7.1.145, 2.7.1.21; DURIDKI-RXN)
   enzyme: thymidine kinase Tdk, encoded by tdk (SO_3140); located in cytosol
3. a 5,10-methylenetetrahydrofolate + dUMP => dTMP + a 7,8-dihydrofolate (EC 2.1.1.45; THYMIDYLATESYN-RXN)
   enzyme: thymidylate synthase ThyA, encoded by thyA (SO_1335); located in cytosol
4. thymidine + ATP => H+ + dTMP + ADP (EC 2.7.1.145, 2.7.1.21; THYKI-RXN)
   enzyme: thymidine kinase Tdk, encoded by tdk (SO_3140); located in cytosol
5. 2'-deoxycytidine + a nucleoside triphosphate => dCMP + a nucleoside diphosphate + H+ (EC 2.7.1.74; DEOXYCYTIDINE-KINASE-RXN)
   no enzyme is linked to this step in the database
   follows step 1

Genes (3): cdd, tdk, thyA

Identifier: PWY-7199
Pathway class: Pyrimidine Nucleotide Salvage
Part of: superpathway of pyrimidine deoxyribonucleoside salvage
Linked pathways: dCMP -> pyrimidine deoxyribonucleotide phosphorylation; dTMP -> pyrimidine deoxyribonucleotide phosphorylation
Evidence: computational
